Organism: Himantopus himantopus. Proteins placed by automatic annotation (unreviewed entries).

Member: cholesterol 7-desaturase (EC 1.14.19.21). Genes: Daf36 (HIMHIM_R12721, A0A7L1KPI4)
  cholesterol + NADPH + O2 + H(+) = 7-dehydrocholesterol + NADP(+) + 2 H2O [RHEA:45024]
  cholesterol + NADH + O2 + H(+) = 7-dehydrocholesterol + NAD(+) + 2 H2O [RHEA:51644]

Pathway: dafachronic acid biosynthesis (steroid hormone biosynthesis) in Himantopus himantopus.
